EMBL GEMs actinobacterium LLX17: Anaplerotic Reactions
Organism: actinobacterium LLX17
5 reactions and 5 genes.
The model file names no subsystems; reactions are grouped by the subsystem or pathway that their identifiers have in BiGG, VMH, KEGG or MetaCyc, so a group may be only a fragment of its pathway.

- L-Malate + NAD+ -> CO2 + NADH + Pyruvate in the cytosol. Malic enzyme (NAD) (EC 1.1.1.39), encoded by WP_023646614.1.
- L-Malate + NADP+ -> CO2 + NADPH + Pyruvate in the cytosol. Malic enzyme (NADP) (EC 1.1.1.40), encoded by WP_023646614.1.
- H2O + Diphosphate -> H+ + 2 Phosphate in the cytosol. Inorganic diphosphatase (EC 3.6.1.1), encoded by WP_023645033.1 or WP_023645301.1.
- H2O + Inorganic triphosphate -> H+ + Phosphate + Diphosphate in the cytosol. Inorganic triphosphatase (EC 3.6.1.25), encoded by WP_023645301.1.
- ATP + Oxaloacetate -> ADP + CO2 + Phosphoenolpyruvate in the cytosol. Phosphoenolpyruvate carboxykinase (EC 4.1.1.49), encoded by WP_023645161.1 or WP_023647545.1.